LPS lipid A biosynthesis in Alkalicaulis satelles

Class: Bacterial outer membrane biogenesis. Proteins placed by automatic annotation (unreviewed entries).

Member: glucosamine-1-phosphate N-acetyltransferase (EC 2.3.1.157); UDP-N-acetylglucosamine diphosphorylase (EC 2.7.7.23). Genes: glmU (F1654_13570, A0A5M6ZBB7)
  alpha-D-glucosamine 1-phosphate + acetyl-CoA = N-acetyl-alpha-D-glucosamine 1-phosphate + CoA + H(+) [RHEA:13725]
  N-acetyl-alpha-D-glucosamine 1-phosphate + UTP + H(+) = UDP-N-acetyl-alpha-D-glucosamine + diphosphate [RHEA:13509]
